Protein lipoylation via endogenous pathway in Serpentinimonas raichei

Class: Protein modification. Proteins placed by automatic annotation (unreviewed entries).

Sub-pathway: protein N(6)-(lipoyl)lysine from octanoyl-[acyl-carrier-protein]
Step 1 of 2: lipoyl(octanoyl) transferase (EC 2.3.1.181). Genes: lipB (SRAA_0008, A0A060NG91)
  octanoyl-[ACP] + L-lysyl-[protein] = N(6)-octanoyl-L-lysyl-[protein] + holo-[ACP] + H(+) [RHEA:17665]
Step 2 of 2: lipoyl synthase (EC 2.8.1.8). Genes: lipA (SRAA_0007, A0A060NF27)
  [[Fe-S] cluster scaffold protein carrying a second [4Fe-4S](2+) cluster] + N(6)-octanoyl-L-lysyl-[protein] + 2 oxidized [2Fe-2S]-[ferredoxin] + 2 S-adenosyl-L-methionine + 4 H(+) = [[Fe-S] cluster scaffold protein] + N(6)-[(R)-dihydrolipoyl]-L-lysyl-[protein] + 4 Fe(3+) + 2 hydrogen sulfide + 2 5'-deoxyadenosine + 2 L-methionine + 2 reduced [2Fe-2S]-[ferredoxin] [RHEA:16585]
